Protein lipoylation via exogenous pathway in Mustela putorius furo

Class: Protein modification. Proteins placed by automatic annotation (unreviewed entries).

Sub-pathway: protein N(6)-(lipoyl)lysine from lipoate
Step 2 of 2: lipoyl amidotransferase (EC 2.3.1.200). Genes: G9K8A4, LIPT1 (M3Z879)
  N(6)-[(R)-lipoyl]-L-lysyl-[glycine-cleavage complex H protein] + L-lysyl-[lipoyl-carrier protein] = L-lysyl-[glycine-cleavage complex H protein] + N(6)-[(R)-lipoyl]-L-lysyl-[lipoyl-carrier protein] [RHEA:16413]
  (R)-lipoyl-5'-AMP + L-lysyl-[lipoyl-carrier protein] = N(6)-[(R)-lipoyl]-L-lysyl-[lipoyl-carrier protein] + AMP + 2 H(+) [RHEA:20473]
